Regulation of actin cytoskeleton - Apaloderma vittatum (bar-tailed trogon)
KEGG pathway avit04810
Organism: Apaloderma vittatum (bar-tailed trogon) (Eukaryotes > Animals > Birds > other Telluraves)
Genes are placed on KEGG's reference pathway by orthology. The organism may not use every step.
Only part of this genome's gene assignments is listed here.
Class: Cellular Processes > Cell motility

## Interactions and regulation (reference wiring, genes placed by orthology)
- Key: -> activation, -| inhibition, => induced expression, =| repressed expression, --- binding, -+- dissociation, ..> indirect effect, -/- lost interaction, ... state change.
- 1-Acyl-sn-glycerol 3-phosphate -> LPAR1 group (LPAR1, LPAR2, LPAR4, 104272611 [LPAR5])
- LPAR1 group -> GNA12/GNA13
- CXCL12 -> CXCR4
- CXCR4 -> GNA12/GNA13
- F2 -> F2R
- F2R -> GNA12/GNA13
- INS -> EGFR group (EGFR, FGFR2, FGFR3, FGFR4, PDGFRA, PDGFRB)
- EGFR group -> SOS1/104275361 [SOS]
- SOS1/104275361 [SOS] -> KRAS group (KRAS, NRAS, RRAS2, MRAS, 104273878 [HRAS])
- KRAS group -> BRAF/RAF1/MOS; PIK3CA group (PIK3CA, PIK3CB, PIK3CD, PIK3R1, PIK3R3, 104273204 [PIK3R1_2_3]); ARHGEF6
- BRAF/RAF1/MOS phosphorylates MAP2K1/MAP2K2
- MAP2K1/MAP2K2 phosphorylates MAPK1
- MAPK1 -| ROCK1/ROCK2 (phosphorylation)
- ROCK1/ROCK2 -> MYL9 group (MYL9, 104270672 [MYL2], 104272097 [MYL10], 104269558 [MYL12], 104276248 [MYL12])
- ROCK1/ROCK2 phosphorylates SLC9A1, PIP5K1C group (PIP5K1C, PIP5K1A, PIP4K2A, PIP4K2B, PIKFYVE) and 104276702 [LIMK2]
- ROCK1/ROCK2 -| PPP1CC/PPP1CB/PPP1R12A (phosphorylation)
- PIP5K1C group is linked to VCL and 104270419 [ACTN1_4] via 1-Phosphatidyl-D-myo-inositol 4,5-bisphosphate/1-Phosphatidyl-1D-myo-inositol 3,4-bisphosphate
- SLC9A1 -> EZR/MSN/104276917 [RDX]
- PPP1CC/PPP1CB/PPP1R12A -| MYL9 group (dephosphorylation)
- 104276702 [LIMK2] -| CFL2 (phosphorylation)
- ARHGEF6 -> RAC2/104269434 [RAC1]/104269613 [RAC3]
- RAC2/104269434 [RAC1]/104269613 [RAC3] -> IQGAP1/IQGAP2; BAIAP2; PAK2 group (PAK2, PAK5, PAK6, 104267246 [PAK1], 104280401 [PAK3])
- RAC2/104269434 [RAC1]/104269613 [RAC3] -| the complex of ABI2 + NCKAP1 + CYFIP2/104271776 [CYFIP]
- PAK2 group phosphorylates ARHGEF6 and 104276702 [LIMK2]
- PAK2 group -| MYLK3 group (MYLK3, 104269714 [MYLK], 104271005 [MYLK], 104273126 [MYLK], 104274243 [MYLK]) (phosphorylation)
- MYLK3 group phosphorylates MYL9 group
- BAIAP2 -> WASF2
- WASF2 -> ACTR2 group (ACTR2, ACTR3, ARPC2, ARPC3, ARPC5, 104276872 [ACTR3], 104280581 [ARPC1A_B])
- EGF group (EGF, FGF1, FGF20, FGF9, FGF16, FGF3, FGF18, FGF7, FGF6, FGF8, FGF19, FGF23, PDGFA, PDGFB, PDGFC, PDGFD) -> EGFR group
- FN1 -> ITGA2 group (ITGA2, ITGA4, ITGA6, ITGA8, ITGA11, ITGAV, ITGB1, ITGB2, ITGB3, ITGB4, ITGB6, ITGB8, 104267846 [ITGA1], 104275094 [ITGAE])
- ITGA2 group -> 104274812 [SRC]; CRK/CRKL
- CRK/CRKL -> 104276217 [DOCK1]
- 104276217 [DOCK1] -> RAC2/104269434 [RAC1]/104269613 [RAC3]
- Acetylcholine -> CHRM2 group (CHRM2, CHRM3, CHRM4, CHRM5, 104276907 [BDKRB2])
- CHRM2 group -> GNG12
- GNG12 -> FGD3/104272394 [FGD3]; PAK2 group
- FGD3/104272394 [FGD3] -> CDC42
- CDC42 -> PAK2 group; IQGAP1/IQGAP2; 104272099 [DIAPH3]; WASL
- 104272099 [DIAPH3] -> BAIAP2
- BAIAP2 -> 104273631 [ENAH]
- WASL -> ACTR2 group
- KNG1 -> CHRM2 group
- C5 group (C5, C6, C7, C8A, C8B, C9) -> 104279847 [AKT]/104281165 [AKT]
- RHOA -> ROCK1/ROCK2; DIAPH2
- RHOA -| RAC2/104269434 [RAC1]/104269613 [RAC3]
- DIAPH2 -> PFN4/PFN3/PFN2
- VAV2/TIAM1/104277520 [VAV] is linked to PIK3CA group via Phosphatidylinositol-3,4,5-trisphosphate
- VAV2/TIAM1/104277520 [VAV] -> RAC2/104269434 [RAC1]/104269613 [RAC3]
- APC -> SPATA13
- SPATA13 -> RAC2/104269434 [RAC1]/104269613 [RAC3]
- 104268866 [ACTB_G1]/104269571 [ACTB_G1] --- ACTR2 group
- CYRIA/CYRIB -| RAC2/104269434 [RAC1]/104269613 [RAC3]
- 104268866 [ACTB_G1]/104269571 [ACTB_G1] --- CFL2; PFN4/PFN3/PFN2; TMSB4X
- SSH1/SSH2 dephosphorylates CFL2
- MYH10/MYH9/MYH11 --- 104268866 [ACTB_G1]/104269571 [ACTB_G1]; MYL9 group
- VCL is linked to PIP5K1C group via 1-Phosphatidyl-D-myo-inositol 4,5-bisphosphate/1-Phosphatidyl-1D-myo-inositol 3,4-bisphosphate
- PIP5K1C group -| SCIN/GSN

## Genes
- PIP5K1C (104269209): 1-phosphatidylinositol-4-phosphate 5-kinase [K00889; EC 2.7.1.68]
- PIP5K1A (104273534): 1-phosphatidylinositol-4-phosphate 5-kinase [K00889; EC 2.7.1.68]
- 104269714: myosin light chain kinase, smooth muscle-like [K00907; EC 2.7.11.18]
- 104271005: myosin light chain kinase 3-like [K00907; EC 2.7.11.18]
- 104273126: myosin light chain kinase, smooth muscle isoform X1 [K00907; EC 2.7.11.18]
- 104274243: neurofilament heavy polypeptide-like [K00907; EC 2.7.11.18]
- MYLK3 (104277033): myosin light chain kinase 3 [K00907; EC 2.7.11.18]
- PIP4K2A (104268457): 1-phosphatidylinositol-5-phosphate 4-kinase [K00920; EC 2.7.1.149]
- PIP4K2B (104273866): 1-phosphatidylinositol-5-phosphate 4-kinase [K00920; EC 2.7.1.149]
- PIKFYVE (104279407): 1-phosphatidylinositol-3-phosphate 5-kinase [K00921; EC 2.7.1.150]
- PIK3CA (104273350): phosphatidylinositol-4,5-bisphosphate 3-kinase catalytic subunit alpha/beta/delta [K00922; EC 2.7.1.153]
- PIK3CB (104276961): phosphatidylinositol-4,5-bisphosphate 3-kinase catalytic subunit alpha/beta/delta [K00922; EC 2.7.1.153]
- PIK3CD (104281480): phosphatidylinositol-4,5-bisphosphate 3-kinase catalytic subunit alpha/beta/delta [K00922; EC 2.7.1.153]
- F2 (104267874): prothrombin [K01313; EC 3.4.21.5]
- APC (104267649): adenomatous polyposis coli protein [K02085]
- PIK3R1 (104271453): phosphoinositide-3-kinase regulatory subunit alpha/beta/delta [K02649]
- 104273204: phosphoinositide-3-kinase regulatory subunit alpha/beta/delta [K02649]
- PIK3R3 (104277649): phosphoinositide-3-kinase regulatory subunit alpha/beta/delta [K02649]
- 104273878: GTPase HRas [K02833]
- SOS1 (104273089): son of sevenless homolog 1 [K03099]
- 104275361: LOW QUALITY PROTEIN: son of sevenless homolog 2-like [K03099]
- KNG1 (104272680): kininogen-1 [K03898]
- F2R (104272088): proteinase-activated receptor 1 [K03914]
- 104276907: uncharacterized protein LOC104276907 [K03916]
- C5 (104271051): complement C5 [K03994]
- C6 (104267655): complement component 6 [K03995]
- C7 (104276572): complement component 7 [K03996]
- C8A (104274100): complement component 8 subunit alpha [K03997]
- C8B (104274113): complement component 8 subunit beta [K03998]
- C9 (104270535): complement component 9 [K04000]
- CHRM2 (104275300): muscarinic acetylcholine receptor M2 [K04130]
- CHRM3 (104272400): muscarinic acetylcholine receptor M3 [K04131]
- CHRM4 (104274462): muscarinic acetylcholine receptor M4 [K04132]
- CHRM5 (104274767): muscarinic acetylcholine receptor M5 [K04133]
- CXCR4 (104277144): C-X-C chemokine receptor type 4 [K04189]
- LPAR4 (104271318): lysophosphatidic acid receptor 4 [K04275]
- LPAR1 (104269776): lysophosphatidic acid receptor 1 [K04289]
- LPAR2 (104272579): lysophosphatidic acid receptor 2 [K04291]
- GNA12 (104269513): LOW QUALITY PROTEIN: guanine nucleotide-binding protein subunit alpha-12 [K04346]
- GNG12 (104270838): guanine nucleotide-binding protein G(I)/G(S)/G(O) subunit gamma-12 [K04347]
- EGF (104274119): pro-epidermal growth factor [K04357]
- FGF20 (104267441): fibroblast growth factor 20 [K04358]
- FGF9 (104269595): fibroblast growth factor 9 [K04358]
- FGF16 (104269814): fibroblast growth factor 16 [K04358]
- FGF3 (104272621): fibroblast growth factor 3 [K04358]
- FGF18 (104273928): fibroblast growth factor 18 [K04358]
- FGF7 (104277324): fibroblast growth factor 7 [K04358]
- FGF6 (104280434): fibroblast growth factor 6 [K04358]
- FGF8 (104280925): fibroblast growth factor 8 [K04358]
- PDGFA (104269103): platelet-derived growth factor subunit A [K04359]
- EGFR (104276524): LOW QUALITY PROTEIN: epidermal growth factor receptor [K04361; EC 2.7.10.1]
- PDGFRA (104273942): platelet-derived growth factor receptor alpha [K04363; EC 2.7.10.1]
- BRAF (104273141): serine/threonine-protein kinase B-raf isoform X1 [K04365; EC 2.7.11.1]
- RAF1 (104274018): RAF proto-oncogene serine/threonine-protein kinase [K04366; EC 2.7.11.1]
- MOS (104267012): proto-oncogene serine/threonine-protein kinase mos [K04367; EC 2.7.11.1]
- MAP2K1 (104270203): dual specificity mitogen-activated protein kinase kinase 1 [K04368; EC 2.7.12.2]
- MAP2K2 (104281173): dual specificity mitogen-activated protein kinase kinase 2 [K04369; EC 2.7.12.2]
- MAPK1 (104274457): mitogen-activated protein kinase 1 [K04371; EC 2.7.11.24]
- 104269434: ras-related C3 botulinum toxin substrate 1-like [K04392]
- CDC42 (104273286): cell division control protein 42 homolog isoform X1 [K04393]
- 104267246: serine/threonine-protein kinase PAK 1 [K04409; EC 2.7.11.1]
- PAK2 (104281441): serine/threonine-protein kinase PAK 2 isoform X1 [K04410; EC 2.7.11.1]
- CRK (104269842): adapter molecule crk [K04438]
- CRKL (104274413): crk-like protein [K04438]
- 104279847: RAC-alpha serine/threonine-protein kinase [K04456; EC 2.7.11.1]
- 104281165: RAC-gamma serine/threonine-protein kinase isoform X1 [K04456; EC 2.7.11.1]
- RHOA (104269222): transforming protein RhoA [K04513]
- ROCK1 (104274400): rho-associated protein kinase 1 [K04514; EC 2.7.11.39]
- INS (104279700): insulin [K04526]
- GNA13 (104277477): guanine nucleotide-binding protein subunit alpha-13 [K04639]
- PDGFRB (104276794): platelet-derived growth factor receptor beta [K05089; EC 2.7.10.1]
- FGFR2 (104273952): LOW QUALITY PROTEIN: fibroblast growth factor receptor 2 [K05093; EC 2.7.10.1]
- FGFR3 (104278693): fibroblast growth factor receptor 3 [K05094; EC 2.7.10.1]
- FGFR4 (104272312): LOW QUALITY PROTEIN: fibroblast growth factor receptor 4 [K05095; EC 2.7.10.1]
- PDGFC (104279482): platelet-derived growth factor C [K05450]
- PDGFD (104279528): platelet-derived growth factor D [K05450]
- BAIAP2 (104276437): BAI1-associated protein 2 [K05627]
- 104268866: actin, cytoplasmic 1 isoform X1 [K05692]
- 104269571: actin, cytoplasmic type 5 isoform X1 [K05692]
- 104270419: alpha-actinin-1 isoform X1 [K05699]
- VCL (104279731): vinculin [K05700]
- 104274812: tyrosine-protein kinase Src [K05704; EC 2.7.10.2]
- FN1 (104276952): LOW QUALITY PROTEIN: fibronectin [K05717]
- ITGB1 (104277166): integrin beta-1 [K05719]
- 104272394: FYVE, RhoGEF and PH domain containing 3 [K05722]
- FGD3 (104274055): FYVE, RhoGEF and PH domain containing 3 [K05722]
- ARHGEF6 (104276932): Rho guanine nucleotide exchange factor 6 [K05729]
- 104277520: guanine nucleotide exchange factor VAV [K05730]
- VAV2 (104278553): guanine nucleotide exchange factor VAV [K05730]
- TIAM1 (104279051): T-lymphoma invasion and metastasis-inducing protein 1 [K05731]
- 104280401: p21-activated kinase 3 [K05733; EC 2.7.11.1]
- PAK6 (104273404): p21-activated kinase 6 [K05735; EC 2.7.11.1]
- PAK5 (104273821): p21-activated kinase 5 [K05736; EC 2.7.11.1]
- DIAPH2 (104274307): diaphanous 2 [K05741]
- SLC9A1 (104281496): sodium/hydrogen exchanger 1 [K05742]
- 104276702: LIM domain kinase 2 [K05744; EC 2.7.11.1]
- 104272099: diaphanous 3 [K05745]
- 104273631: enabled [K05746]
- WASF2 (104280132): WAS protein family, member 2 [K05748]
- 104271776: cytoplasmic FMR1-interacting protein 1 [K05749]
- CYFIP2 (104279924): cytoplasmic FMR1-interacting protein 2 isoform X1 [K05749]
- NCKAP1 (104271945): NCK-associated protein 1 [K05750]
- ABI2 (104274124): abl interactor 2 [K05751]
- ARPC5 (104280664): actin related protein 2/3 complex, subunit 5 [K05754]
- ARPC3 (104268951): actin related protein 2/3 complex, subunit 3 [K05756]
- 104280581: actin related protein 2/3 complex, subunit 1A/1B [K05757]
- ARPC2 (104270663): actin related protein 2/3 complex, subunit 2 [K05758]
- PFN4 (104267189): profilin-4 [K05759]
- PFN3 (104275338): profilin-3 [K05759]
- PFN2 (104277452): profilin-2 [K05759]
- PXN (104279323): paxillin [K05760]
- 104276917: LOW QUALITY PROTEIN: radixin-like [K05762]
- MSN (104276326): moesin isoform X1 [K05763]
- TMSB4X (104272549): thymosin, beta 4 [K05764]
- CFL2 (104270074): cofilin-2 [K05765]
- SSH1 (104276315): protein phosphatase Slingshot homolog 1 [K05766; EC 3.1.3.16, 3.1.3.48]
- SSH2 (104277622): protein phosphatase Slingshot homolog 2 [K05766; EC 3.1.3.16, 3.1.3.48]
- IQGAP2 (104267654): ras GTPase-activating-like protein IQGAP2 [K05767]
- SCIN (104271558): adseverin [K05768]
- GSN (104278727): gelsolin [K05768]
- SPATA13 (104273120): Rho guanine nucleotide exchange factor 4/29 [K05769]
- PPP1CC (104268723): serine/threonine-protein phosphatase PP1-gamma catalytic subunit [K06269; EC 3.1.3.16]
- PPP1CB (104278899): serine/threonine-protein phosphatase PP1-beta catalytic subunit [K06269; EC 3.1.3.16]
- PPP1R12A (104280872): protein phosphatase 1 regulatory subunit 12A isoform X1 [K06270]
- ITGB2 (104275880): integrin beta-2 [K06464]
- 104267846: integrin alpha-1-like [K06480]
- ITGA2 (104279512): integrin alpha-2 [K06481]
- ITGA4 (104276127): integrin alpha-4 [K06483]
- ITGA6 (104267540): integrin alpha-6 [K06485]
- ITGAV (104273013): integrin alpha-V [K06487]
- ITGB3 (104277723): integrin beta-3 [K06493]
- 104275094: integrin alpha-E-like [K06524]
- ITGB4 (104272069): LOW QUALITY PROTEIN: integrin beta-4 [K06525]
- ITGA8 (104271746): integrin alpha 8 [K06584]
- ITGA11 (104274366): integrin alpha 11 [K06587]
- ITGB6 (104279454): integrin beta-6 [K06589]
- ITGB8 (104280904): integrin beta-8 [K06591]
- KRAS (104273514): GTPase KRas isoform X1 [K07827]
- NRAS (104276512): GTPase NRas [K07828]
- RRAS2 (104278236): ras-related protein R-Ras2 [K07830]
- MRAS (104269292): ras-related protein M-Ras [K07831]
- RAC2 (104272744): ras-related C3 botulinum toxin substrate 2 [K07860]
- 104269613: ras-related C3 botulinum toxin substrate 3 [K07861]
- EZR (104267563): ezrin isoform X1 [K08007]
- 104272611: lysophosphatidic acid receptor 5-like [K08390]
- CXCL12 (104277999): C-X-C motif chemokine 12 [K10031]
- 104270672: myosin regulatory light chain 2A, cardiac muscle isoform [K10351]
- MYH10 (104270219): LOW QUALITY PROTEIN: myosin-10 [K10352]
- MYH9 (104277921): myosin-9 isoform X1 [K10352]
- MYH11 (104279581): myosin-11 isoform X1 [K10352]
- MYL9 (104274171): myosin regulatory light polypeptide 9 isoform X1 [K12755]
- 104272097: myosin regulatory light chain 2B, cardiac muscle isoform [K12756]
- 104269558: myosin regulatory light chain 2, smooth muscle minor isoform-like isoform X1 [K12757]
- 104276248: myosin regulatory light chain 2, smooth muscle minor isoform isoform X1 [K12757]
- 104276217: dedicator of cytokinesis protein 1 [K13708]
- IQGAP1 (104279008): ras GTPase-activating-like protein IQGAP1 [K16848]
- ACTR2 (104278519): actin-related protein 2 [K17260]
- PDGFB (104281023): platelet-derived growth factor subunit B [K17386]
- ROCK2 (104274421): LOW QUALITY PROTEIN: rho-associated protein kinase 2 [K17388; EC 2.7.11.39]
- FGF1 (104279017): fibroblast growth factor 1 isoform X1 [K18496]
- 104276872: actin-related protein 3B [K18584]
- ACTR3 (104280205): actin-related protein 3 [K18584]
- FGF23 (104280433): fibroblast growth factor 23 [K22428]
- FGF19 (104279451): fibroblast growth factor 19 [K22603]
- WASL (104271460): neural Wiskott-Aldrich syndrome protein [K23612]
- CYRIA (104268738): CYFIP-related Rac1 interactor [K27976]
- CYRIB (104270876): CYFIP-related Rac1 interactor [K27976]
